Organism: Rattus norvegicus (translated from human by orthology)

Regulation collected from pathway and interaction resources:
- Map3k12 acts on [this gene product] [HPRD, PhosphoPoint, SPIKE; PMID 16169070]
- Nfe2l2 (Nuclear factor erythroid 2-related factor 2) acts on [this gene product] [SPIKE; PMID 16217041]
- Signalling regulators without a cited paper, each activates [this gene product]: A0A8I6G5P0, Eif1, Eif1-ps8, Eif1a, Eif1ax, Eif5, Eif5b, Eif6, Rps6kb1 [Wang]
- Binding partners, no direction known: A0A8I5ZMC0 [HINT, HPRD, IntAct, SPIKE; PMID 25910212, 33961781, 11591653, 16169070, 16189514, 21516116, 25416956, 31515488]; A6IK16 [IntAct, Lit-BM-17; PMID 23275563, 32814053]; B2DBD9 [HPRD, SPIKE; PMID 16169070]; Fth1-ps5 [HINT, HPRD, IntAct, SPIKE; PMID 25910212, 33961781, 11591653, 16169070, 16189514, 21516116, 25416956, 31515488]; [this gene product] [HINT, HPRD, IntAct, Lit-BM-17; PMID 16790936, 19923220, 20159981, 25502805, 25910212, 33135680, 11591653, 16169070, 16189514, 25416956, 31515488]; Mphosph6 [HPRD, SPIKE; PMID 15231747, 16189514]; Nampt [Lit-BM-17, SPIKE; PMID 18486613]; Ptn [HPRD, SPIKE; PMID 16169070, 16713569]; Sdcbp [HINT, HuRI, IntAct; PMID 33961781, 25416956, 32296183]; Smad9 [HPRD, SPIKE; PMID 15231748, 16189514]; Taf10 [HPRD, SPIKE; PMID 16169070]

Target: Ftl1l7
Identifier: M0R5T8